Clusters of the STRING functional association network
Organism: Monodelphis domestica
Each line gives the genes, then the name.

TRIAP1, F6W507_MONDO, PRELID1, PRELID3B, F6VPI0_MONDO, PRELID3A, TAZ, LOC100024561, ENSMODP00000048566, TAMM41 -> Slowmo/Ups family, and Phosphatidate cytidylyltransferase, mitochondrial
TRIAP1, F6W507_MONDO, PRELID1, PRELID3A, LOC100024561 -> Slowmo/Ups family
CLCA1, LOC100031587, AGR2, SPINK4, LINGO3, C5orf22, H9H690_MONDO, F7D697_MONDO, CDX1, CALHM2, RUBCNL, FBXO47, FCGBP, LIX1, ZG16, C1orf109, LOC100030101, SLCO1A2, CALHM4, CALHM5, LOC100029911, CALHM6, REG4, LIX1L, TFF3, FBXO48, F6R2Y0_MONDO, ACOT11, SPDEF, LOC100618928, LOC100010042, ENSMODP00000054390, ENSMODP00000056160, LOC100010042-2, LOC100009811 -> Mixed, incl. Calcium homeostasis modulator, and Calcium-activated chloride channel N terminal
CLCA1, LOC100031587, LINGO3, C5orf22, F7D697_MONDO, CALHM2, RUBCNL, FBXO47, LIX1, C1orf109, LOC100030101, SLCO1A2, CALHM4, CALHM5, LOC100029911, CALHM6, LIX1L, FBXO48, ACOT11, LOC100618928, LOC100009811 -> Mixed, incl. Calcium homeostasis modulator, and Calcium-activated chloride channel protein, chordata
LOC100031587, LINGO3, C5orf22, F7D697_MONDO, CALHM2, RUBCNL, LIX1, C1orf109, LOC100030101, SLCO1A2, CALHM4, CALHM6, LIX1L, ACOT11, LOC100009811 -> Mixed, incl. Calcium homeostasis modulator, and Limb expression 1
LOC100031587, C5orf22, CALHM2, RUBCNL, LIX1, C1orf109, SLCO1A2, CALHM4, LIX1L, ACOT11 -> Mixed, incl. Limb expression 1, and Calcium homeostasis modulator
LOC100031587, RUBCNL, LIX1, C1orf109, SLCO1A2 -> Mixed, incl. TMCO5 family, and Limb expression 1
AGR2, SPINK4, H9H690_MONDO, CDX1, FCGBP, ZG16, REG4, TFF3, F6R2Y0_MONDO, SPDEF, LOC100010042, ENSMODP00000054390, ENSMODP00000056160, LOC100010042-2 -> Mixed, incl. TILa domain, and Zymogen granule membrane
H9H690_MONDO, FCGBP, ZG16, F6R2Y0_MONDO, ENSMODP00000056160, LOC100010042-2 -> Jacalin-like lectin domain, and TILa domain
AGR2, SPINK4, CDX1, REG4, TFF3, SPDEF -> Mixed, incl. Lung goblet cell differentiation, and P-type trefoil, chordata
SP8, FAM214A, F7FPW5_MONDO, FAM20A, NEK9, FAM20B, GALNT3, PHEX, FAM20C, PTPN9, NEK4, RCN2, PEAK1, AMTN, AMBN, ANKS6, NEK7, STKLD1, GASK1A, TMEM132B, F6VNB0_MONDO, IFFO1, PRAG1, F7FNM5_MONDO, LOC100018508, MEPE, MARCHF9, SLC24A4, F6UJR0_MONDO, ONECUT1, DMP1, ODAM, ANKS3, ENSMODP00000044752, QSOX1, NEK8, NEK6, ODAPH, HCCS, BEND2, TMEM132C, NEK11, ENSMODP00000052871, TSPAN3, NEK3, SCAPER, PEAK3, ZNF414, WDR72, QSOX2, GPR68, ARHGAP6 -> Mixed, incl. Biomineral tissue development, and Activation of NIMA Kinases NEK9, NEK6, NEK7
F7FPW5_MONDO, FAM20A, NEK9, FAM20B, FAM20C, PTPN9, NEK4, RCN2, PEAK1, ANKS6, NEK7, STKLD1, GASK1A, TMEM132B, IFFO1, PRAG1, LOC100018508, MARCHF9, F6UJR0_MONDO, ANKS3, ENSMODP00000044752, QSOX1, NEK8, NEK6, BEND2, TMEM132C, NEK11, TSPAN3, NEK3, SCAPER, PEAK3, ZNF414, QSOX2 -> Mostly uncharacterized, incl. FAM20, C-terminal, and Activation of NIMA Kinases NEK9, NEK6, NEK7
F7FPW5_MONDO, FAM20A, NEK9, FAM20B, FAM20C, NEK4, PEAK1, ANKS6, NEK7, STKLD1, GASK1A, TMEM132B, IFFO1, PRAG1, LOC100018508, MARCHF9, F6UJR0_MONDO, ANKS3, ENSMODP00000044752, QSOX1, NEK8, NEK6, BEND2, TMEM132C, NEK11, NEK3, QSOX2 -> Mixed, incl. FAM20, C-terminal, and Activation of NIMA Kinases NEK9, NEK6, NEK7
NEK9, NEK4, ANKS6, NEK7, IFFO1, LOC100018508, MARCHF9, F6UJR0_MONDO, ANKS3, NEK8, NEK6, BEND2, NEK11, NEK3 -> Mixed, incl. Activation of NIMA Kinases NEK9, NEK6, NEK7, and Ciliary inversin compartment
NEK9, ANKS6, NEK7, ANKS3, NEK8 -> Ciliary inversin compartment, and Activation of NIMA Kinases NEK9, NEK6, NEK7
NEK4, IFFO1, MARCHF9, F6UJR0_MONDO, BEND2, NEK11 -> Mixed, incl. DNA double-strand break attachment to nuclear envelope, and E3 ubiquitin-protein ligase MARCHF4/9/11
FAM20A, FAM20B, FAM20C, PEAK1, STKLD1, GASK1A, PRAG1, ENSMODP00000044752, QSOX1, QSOX2 -> Mixed, incl. FAM20, C-terminal, and Erv1 / Alr family
FAM20A, FAM20B, FAM20C, GASK1A, QSOX2 -> FAM20, C-terminal, and FAM198 family
PTPN9, RCN2, TSPAN3, SCAPER, PEAK3, ZNF414 -> Mixed, incl. Sperm head, and CRAL/TRIO, N-terminal domain
SP8, FAM214A, GALNT3, PHEX, AMTN, AMBN, F6VNB0_MONDO, F7FNM5_MONDO, MEPE, SLC24A4, ONECUT1, DMP1, ODAM, ODAPH, HCCS, ENSMODP00000052871, WDR72, GPR68, ARHGAP6 -> Mixed, incl. Regulation of enamel mineralization, and Response to sodium phosphate
FAM214A, AMTN, AMBN, F7FNM5_MONDO, SLC24A4, ONECUT1, ODAM, ODAPH, HCCS, WDR72, GPR68, ARHGAP6 -> Mixed, incl. Positive regulation of enamel mineralization, and Atos-like, C-terminal
NCOA6, F6Y208_MONDO, KMT2C, PAGR1, PAXIP1 -> MLL3/4 complex
AMTN, AMBN, F7FNM5_MONDO, ODAM, HCCS, ARHGAP6 -> Mixed, incl. Structural constituent of tooth enamel, and Rho GTPase-activating protein 6/36
SP8, GALNT3, PHEX, F6VNB0_MONDO, MEPE, DMP1, ENSMODP00000052871 -> Mixed, incl. Response to sodium phosphate, and Gamma-carboxyglutamic acid
H9H5W4_MONDO, ECRG4, C1orf174, F6SYX1_MONDO, F6RM72_MONDO, LIM2, KTN1, LOC100024828, LOC103105272, GALNT15, LOC103103199 -> Mixed, incl. Apolipoprotein L, and Ribosome receptor lysine/proline rich
ECRG4, F6RM72_MONDO, LOC100024828, LOC103105272, LOC103103199 -> Apolipoprotein L, and G1 to G0 transition
PHF20, HCFC2, MCRS1, PHF13, KANSL1, HCFC1, TTC6, KANSL1L, KANSL3, KANSL2, TEX30, LOC103092583, WSB2 -> NSL complex, and Host cell factor
ZNF18, ATCAY, SCAND1, ZNF398, ZNF282, ZNF777, NFIA, ZNF862, UBE3B, USF1, F7DQP1_MONDO, TTPA, OR2B11, PGBD2, ZNF623, TRIM24, ZNF436, TTPAL, ZSCAN32, F7FUR3_MONDO, ZNF446, NFIB, ZKSCAN7, ZSCAN20, LOC100012804, LOC100017141, PRDM7, ZKSCAN8, ZNF770, ZNF213, TFAP4, LOC100032564, ENSMODP00000042469, ENSMODP00000042817, LOC100616824, ZNF467, LOC100618962, ZNF496, USF2, ENSMODP00000046274, LOC103101462, ZNF524, LOC103102618, ENSMODP00000050885, LOC103105708, LOC103094333, NFIX, NFIC, SMARCAD1, ZNF212, TRIM33, ENSMODP00000056149, ZNF746, ENSMODP00000056934, GTF2I, LOC100025123, ENSMODP00000058764, LOC100014842 -> Mixed, incl. SCAN domain, and Zinc finger protein
ZNF18, SCAND1, NFIA, UBE3B, USF1, F7DQP1_MONDO, OR2B11, PGBD2, ZNF623, TRIM24, ZNF436, ZSCAN32, F7FUR3_MONDO, ZNF446, NFIB, ZKSCAN7, ZSCAN20, LOC100012804, LOC100017141, ZKSCAN8, ZNF770, ZNF213, TFAP4, LOC100032564, ENSMODP00000042469, ENSMODP00000042817, LOC100616824, LOC100618962, ZNF496, USF2, ENSMODP00000046274, LOC103101462, ZNF524, LOC103102618, ENSMODP00000050885, LOC103105708, LOC103094333, NFIX, NFIC, SMARCAD1, TRIM33, ENSMODP00000056149, ENSMODP00000056934, GTF2I, LOC100025123, ENSMODP00000058764 -> Mixed, incl. SCAN domain, and Nuclear factor I protein pre-N-terminus
ZNF18, SCAND1, NFIA, UBE3B, USF1, F7DQP1_MONDO, OR2B11, PGBD2, ZNF623, TRIM24, ZNF436, ZSCAN32, F7FUR3_MONDO, ZNF446, NFIB, ZKSCAN7, ZSCAN20, LOC100012804, LOC100017141, ZKSCAN8, ZNF770, ZNF213, TFAP4, LOC100032564, ENSMODP00000042817, LOC100616824, ZNF496, USF2, LOC103101462, ZNF524, LOC103102618, ENSMODP00000050885, NFIX, NFIC, SMARCAD1, TRIM33, ENSMODP00000056149, ENSMODP00000056934, GTF2I, LOC100025123, ENSMODP00000058764 -> Mixed, incl. SCAN domain, and Nuclear factor I protein pre-N-terminus
ZNF18, SCAND1, NFIA, UBE3B, USF1, F7DQP1_MONDO, OR2B11, PGBD2, TRIM24, ZNF436, ZSCAN32, ZNF446, NFIB, ZKSCAN7, ZSCAN20, LOC100012804, ZKSCAN8, ZNF770, ZNF213, TFAP4, LOC100032564, ENSMODP00000042817, LOC100616824, ZNF496, USF2, LOC103101462, ZNF524, LOC103102618, NFIX, NFIC, SMARCAD1, TRIM33, ENSMODP00000056149, ENSMODP00000056934, GTF2I, ENSMODP00000058764 -> Mixed, incl. SCAN domain, and Nuclear factor I protein pre-N-terminus
SCAND1, NFIA, USF1, F7DQP1_MONDO, PGBD2, ZSCAN32, NFIB, ZSCAN20, ZKSCAN8, ZNF213, TFAP4, ENSMODP00000042817, USF2, NFIX, NFIC, ENSMODP00000056149, ENSMODP00000056934, GTF2I -> Mixed, incl. Nuclear factor I protein pre-N-terminus, and Myb/SANT-like DNA-binding domain 4
NFIA, USF1, F7DQP1_MONDO, NFIB, TFAP4, USF2, NFIX, NFIC, ENSMODP00000056149, GTF2I -> Nuclear factor I protein pre-N-terminus, and Regulation of transcription from RNA polymerase II promoter by glucose
USF1, F7DQP1_MONDO, TFAP4, USF2, GTF2I -> Regulation of transcription from RNA polymerase II promoter by glucose, and GTF2I-like repeat
SCAND1, PGBD2, ZSCAN32, ZSCAN20, ZNF213, ENSMODP00000056934 -> Mixed, incl. DDE transposase sub-family, and Myb/SANT-like DNA-binding domain 4
PHF20, MCRS1, KANSL1, KANSL3, KANSL2 -> NSL complex
ZNF18, UBE3B, OR2B11, TRIM24, ZNF436, ZNF446, ZKSCAN7, ZNF770, LOC100032564, ZNF496, LOC103101462, ZNF524, LOC103102618, SMARCAD1, TRIM33, ENSMODP00000058764 -> Mixed, incl. SCAN domain, and B-Box C-terminal domain
OR2B11, TRIM24, ZNF436, ZNF446, ZNF770, ZNF496, LOC103102618, SMARCAD1, TRIM33, ENSMODP00000058764 -> Mixed, incl. B-Box C-terminal domain, and Histone H4 deacetylation
TRIM24, ZNF436, ZNF770, SMARCAD1, TRIM33 -> Mixed, incl. Estrogen response element binding, and Histone H4 deacetylation
ATCAY, ZNF398, ZNF282, ZNF777, ZNF862, TTPA, TTPAL, PRDM7, ZNF467, ZNF212, ZNF746, LOC100014842 -> Zinc finger protein , and Vitamin E
